A KEGG organism pathway
Organism: Acinetobacter radioresistens (Prokaryotes > Bacteria > other Gammaproteobacteria > Acinetobacter)
Genes are placed on KEGG's reference pathway by orthology. The organism may not use every step.
Only part of this genome's gene assignments is listed here.

[Reaction sequence 1 (genes listed for only part of it)]
1) Pyruvate => (R)-2-Methylmalate. Reaction R07399.
2) (R)-2-Methylmalate <=> 2-Methylmaleate. (R)-2-Methylmalate <=> 2-Methylmaleate + H2O (R03896, EC 4.2.1.35). Catalysed by 3-isopropylmalate/(R)-2-methylmalate dehydratase large subunit: leuC (DOM24_01695); 3-isopropylmalate/(R)-2-methylmalate dehydratase small subunit: leuD (DOM24_01700).
3) 2-Methylmaleate <=> D-erythro-3-Methylmalate. 2-Methylmaleate + H2O <=> D-erythro-3-Methylmalate (R03898, EC 4.2.1.35). Catalysed by 3-isopropylmalate/(R)-2-methylmalate dehydratase large subunit: leuC; 3-isopropylmalate/(R)-2-methylmalate dehydratase small subunit: leuD.
4) D-erythro-3-Methylmalate <=> 2-Oxobutanoate. 2-Oxobutanoate + CO2 + NADH + H+ <=> D-erythro-3-Methylmalate + NAD+ (R00994, EC 1.1.1.85). Catalysed by 3-isopropylmalate dehydrogenase: leuB (DOM24_01710).

[Further reactions]
Pyruvate => (S)-2-Acetolactate. (S)-2-Acetolactate + CO2 <=> 2 Pyruvate (R00226, EC 2.2.1.6). Catalysed by acetolactate synthase I/II/III large subunit: DOM24_02315, DOM24_08165; acetolactate synthase I/III small subunit: DOM24_02320.
Itaconate <=> Itaconyl-CoA. ATP + Itaconate + CoA <=> ADP + Orthophosphate + Itaconyl-CoA (R02404, EC 6.2.1.5). Catalysed by succinyl-CoA synthetase alpha subunit: DOM24_03510; succinyl-CoA synthetase beta subunit: DOM24_03505.

Name of this pathway: C5-Branched dibasic acid metabolism - Acinetobacter radioresistens
KEGG pathway arj00660
Class: Metabolism > Carbohydrate metabolism
